Organism: Mus musculus (translated from human by orthology)

Regulation collected from pathway and interaction resources:
1. Binding partners, no direction known: Pex1 [HINT, SPIKE; PMID 12717447, 16257970, 17145710]; Pex19 [HINT, HuRI, IntAct; PMID 20531392, 30366024, 32296183]; Sufu [HPRD, InnateDB, SPIKE; PMID 16189514]

Target: Pex26
Identifier: Q8BGI5
Protein name: Peroxisome assembly protein 26